Organism: Struthidea cinerea. Proteins placed by automatic annotation (unreviewed entries).

Sub-pathway: protein N(6)-(lipoyl)lysine from lipoate
Step 2 of 2: lipoyl amidotransferase (EC 2.3.1.200). Genes: Lipt1 (STRCIN_R09186, A0A7K8F035)
  N(6)-[(R)-lipoyl]-L-lysyl-[glycine-cleavage complex H protein] + L-lysyl-[lipoyl-carrier protein] = L-lysyl-[glycine-cleavage complex H protein] + N(6)-[(R)-lipoyl]-L-lysyl-[lipoyl-carrier protein] [RHEA:16413]
  (R)-lipoyl-5'-AMP + L-lysyl-[lipoyl-carrier protein] = N(6)-[(R)-lipoyl]-L-lysyl-[lipoyl-carrier protein] + AMP + 2 H(+) [RHEA:20473]

Pathway: protein lipoylation via exogenous pathway (protein modification) in Struthidea cinerea.
